L-arginine biosynthesis in Paraburkholderia caballeronis

Class: Amino-acid biosynthesis. Proteins placed by automatic annotation (unreviewed entries).

Sub-pathway: N(2)-acetyl-L-ornithine from L-glutamate
Step 1 of 4: amino-acid N-acetyltransferase (EC 2.3.1.1). Genes: argA (SAMN05192542_105263, A0A1H7MZM6)
  L-glutamate + acetyl-CoA = N-acetyl-L-glutamate + CoA + H(+) [RHEA:24292]
Step 1 of 4: amino-acid N-acetyltransferase (EC 2.3.1.1); glutamate N-acetyltransferase (EC 2.3.1.35). Genes: argJ (SAMN05192542_107267, A0A1H7Q1S2)
  L-glutamate + acetyl-CoA = N-acetyl-L-glutamate + CoA + H(+) [RHEA:24292]
  N(2)-acetyl-L-ornithine + L-glutamate = N-acetyl-L-glutamate + L-ornithine [RHEA:15349]
Step 2 of 4: acetylglutamate kinase (EC 2.7.2.8). Genes: argB (SAMN05192542_102240, A0A1H7HFX4)
  N-acetyl-L-glutamate + ATP = N-acetyl-L-glutamyl 5-phosphate + ADP [RHEA:14629]
Step 3 of 4: N-acetyl-gamma-glutamyl-phosphate reductase (EC 1.2.1.38). Genes: argC (SAMN05192542_13013, A0A1H7W2R4)
  N-acetyl-L-glutamate 5-semialdehyde + phosphate + NADP(+) = N-acetyl-L-glutamyl 5-phosphate + NADPH + H(+) [RHEA:21588]
Step 4 of 4: acetylornithine transaminase (EC 2.6.1.11). Genes: argD (SAMN05192542_103614, A0A1H7K7A4), argD (SAMN05192542_115132, A0A1H7TL42)
  N(2)-acetyl-L-ornithine + 2-oxoglutarate = N-acetyl-L-glutamate 5-semialdehyde + L-glutamate [RHEA:18049]

Sub-pathway: carbamoyl phosphate from bicarbonate
Step 1 of 1: carbamoyl-phosphate synthase (glutamine-hydrolyzing) (EC 6.3.5.5). Genes: carA (SAMN05192542_10583, A0A1H7MME7)
  hydrogencarbonate + L-glutamine + 2 ATP + H2O = carbamoyl phosphate + L-glutamate + 2 ADP + phosphate + 2 H(+) [RHEA:18633]
  L-glutamine + H2O = L-glutamate + NH4(+) [RHEA:15889]
Step 1 of 1: carbamoyl-phosphate synthase (glutamine-hydrolyzing) (EC 6.3.5.5); carbamoyl-phosphate synthase (ammonia) (EC 6.3.4.16). Genes: carB (SAMN05192542_10584, A0A1H7MMR9)
  hydrogencarbonate + L-glutamine + 2 ATP + H2O = carbamoyl phosphate + L-glutamate + 2 ADP + phosphate + 2 H(+) [RHEA:18633]
  hydrogencarbonate + NH4(+) + 2 ATP = carbamoyl phosphate + 2 ADP + phosphate + 2 H(+) [RHEA:18029]

Sub-pathway: L-arginine from L-ornithine and carbamoyl phosphate
Step 1 of 3: ornithine carbamoyltransferase (EC 2.1.3.3). Genes: SAMN05192542_10762 (A0A1H7PN43), SAMN05192542_12653 (A0A1H7VNU4)
  carbamoyl phosphate + L-ornithine = L-citrulline + phosphate + H(+) [RHEA:19513]
Step 2 of 3: argininosuccinate synthase (EC 6.3.4.5). Genes: argG (SAMN05192542_10763, A0A1H7PMP6)
  L-citrulline + L-aspartate + ATP = 2-(N(omega)-L-arginino)succinate + AMP + diphosphate + H(+) [RHEA:10932]
Step 3 of 3: argininosuccinate lyase (EC 4.3.2.1). Genes: argH (SAMN05192542_109200, A0A1H7R9U2)
  2-(N(omega)-L-arginino)succinate = fumarate + L-arginine [RHEA:24020]
